KBase model GCF_000153405.2: genome-scale metabolic model of Psychromonas sp. CNPT3

The model has 1122 reactions, 1019 metabolites and 650 genes. Metabolites by compartment: cytosol 921, extracellular space 98.
The model file names no subsystems; reactions are grouped by the subsystem or pathway that their identifiers have in BiGG, VMH, KEGG or MetaCyc, so a group may be only a fragment of its pathway.

Subsystems (reactions, genes):
- Reactions with no subsystem: 191, 157
- Glycerophospholipid metabolism: 104, 13
- Exchange and demand reactions: 100, 0
- Transport: 60, 51
- Pyrimidine metabolism: 54, 39
- Purine metabolism: 51, 35
- Transport, Inner Membrane: 28, 39
- Porphyrin and chlorophyll metabolism: 23, 14
- Fatty acid biosynthesis: 21, 10
- Phenylalanine, tyrosine and tryptophan biosynthesis: 19, 17
- Glycolysis / Gluconeogenesis: 18, 22
- Fatty acid elongation: 18, 2
- Lipopolysaccharide biosynthesis: 18, 13
- Ubiquinone and other terpenoid-quinone biosynthesis: 17, 17
- Glycine, serine and threonine metabolism: 17, 18
- Amino sugar and nucleotide sugar metabolism: 16, 21
- Folate biosynthesis: 15, 12
- Arginine and proline metabolism: 14, 8
- Alanine, aspartate and glutamate metabolism: 13, 15
- Cysteine and methionine metabolism: 12, 8
- Oxidative Phosphorylation: 12, 27
- Vitamin B6 metabolism: 12, 8
- Terpenoid backbone biosynthesis: 12, 8
- Pentose phosphate pathway: 12, 11
- Citrate cycle (TCA cycle): 11, 9
- Pantothenate and CoA biosynthesis: 11, 8
- Histidine metabolism: 11, 10
- Nicotinate and nicotinamide metabolism: 10, 10
- Lipopolysaccharide Biosynthesis / Recycling: 10, 0
- Riboflavin metabolism: 9, 5
- Valine, leucine and isoleucine biosynthesis: 9, 7
- Pyruvate metabolism: 9, 10
- Lysine biosynthesis: 8, 5
- Peptidoglycan biosynthesis: 7, 4
- Inorganic Ion Transport and Metabolism: 7, 9
- Glyoxylate and dicarboxylate metabolism: 7, 7
- Cofactor and Prosthetic Group Biosynthesis: 6, 5
- Pentose and glucuronate interconversions: 6, 5
- Thiamine metabolism: 6, 5
- Fatty Acid Degradation: 6, 3
- Streptomycin biosynthesis: 6, 3
- Valine, leucine and isoleucine degradation: 6, 2
- One carbon pool by folate: 6, 4
- Glutathione metabolism: 5, 11
- Nitrogen metabolism: 5, 4
- Transport, extracellular: 4, 3
- Glycerolipid metabolism: 4, 5
- Phenylalanine metabolism: 4, 5
- Galactose metabolism: 4, 7
- beta-Alanine metabolism: 4, 4
- Methane metabolism: 3, 5
- Propanoate metabolism: 3, 5
- Lysine degradation: 3, 2
- D-Glutamine and D-glutamate metabolism: 3, 3
- Biotin metabolism: 3, 3
- glycerol-3-phosphate to cytochrome bo oxidase electron transfer: 2, 1
- Alternate Carbon Metabolism: 2, 2
- Lipid A-core biosynthesis (E. coli K-12): 2, 1
- Taurine and hypotaurine metabolism: 2, 3
- Transport, Vacuolar: 2, 2
- Inositol phosphate metabolism: 2, 1
- Fructose and mannose metabolism: 2, 2
- Phosphonate and phosphinate metabolism: 2, 2
- Carbon fixation in photosynthetic organisms: 2, 4
- superpathway of chorismate metabolism: 2, 1
- Citric Acid Cycle: 2, 8
- adenosylcobalamin biosynthesis II (aerobic): 2, 1
- D-Alanine metabolism: 2, 1
- aerobic respiration I (cytochrome c): 2, 9
- long-chain fatty acid activation: 2, 2
- Valine, leucine, and isoleucine metabolism: 2, 1
- superpathway of (Kdo)2-lipid A biosynthesis: 1, 1
- (aminomethyl)phosphonate degradation: 1, 1
- Cysteine Metabolism: 1, 1
- Purine and Pyrimidine Biosynthesis: 1, 1
- poly(ribitol phosphate) wall teichoic acid biosynthesis I (B. subtilis): 1, 1
- Cyanoamino acid metabolism: 1, 1
- Teichoic acid biosynthesis: 1, 1
- superpathway of phospholipid biosynthesis I (bacteria): 1, 2
- Peptidoglycan Metabolism: 1, 1
- Lipoic acid metabolism: 1, 1
- Sulfur metabolism: 1, 1
- superoxide radicals degradation: 1, 1
- choline-O-sulfate degradation: 1, 1
- rubber biosynthesis: 1, 1
- Lipids: 1, 1
- glycerol degradation V: 1, 2
- ATP biosynthesis: 1, 5
- Butanoate metabolism: 1, 2
- superpathway of methylglyoxal degradation: 1, 1
- ophiobolin F biosynthesis: 1, 1
- Quinone Biosynthesis: 1, 1
- Selenocompound metabolism: 1, 1
- pyruvate fermentation to hexanol (engineered): 1, 1
- Carbon fixation pathways in prokaryotes: 1, 8
- superpathway of cytosolic glycolysis (plants), pyruvate dehydrogenase and TCA cycle: 1, 2
- Channel-type facilitator: 1, 5
- Nucleotide Metabolism: 1, 1
- Aminobenzoate degradation: 1, 1
- superpathway of histidine, purine, and pyrimidine biosynthesis: 1, 1
- Transport, Outer Membrane Porin: 1, 1
- sedoheptulose bisphosphate bypass: 1, 1
- superpathway of purine nucleotides de novo biosynthesis II: 1, 1
- Fatty acid activation: 1, 2
- Threonine and Lysine Metabolism: 1, 0
- L-lysine biosynthesis I: 1, 0
- L-leucine degradation I: 1, 0
- Fatty acid synthesis: 1, 0

Biomass reaction GramNegativeBiomass auto biomass: 35.5403 H2O + 40.1102 ATP + 0.00309647 NAD + 0.00309647 NADP + 0.00309647 CoA + 0.00309647 FAD + 0.00309647 Pyridoxal phosphate + 0.00309647 S-Adenosyl-L-methionine + 0.219088 L-Glutamate + 0.00309647 Heme + 0.00309647 Mn2+ + 0.50987 Glycine + 0.00309647 Zn2+ + 0.427934 L-Alanine + 0.135407 GTP + 0.285438 L-Lysine + 0.200831 L-Aspartate + 0.00309647 GSH + 0.00309647 Sulfate + 0.246697 L-Arginine + 0.0841036 CTP + 0.219088 L-Glutamine + 0.179456 L-Serine + 0.00309647 TPP + 0.00309647 Cu2+ + 0.127801 L-Methionine + 0.0908319 UTP + 0.00309647 Ca2+ + 0.0472019 L-Tryptophan + 0.154519 L-Phenylalanine + 0.120677 L-Tyrosine + 0.0761465 L-Cysteine + 0.00309647 Tetrahydrofolate + 0.00309647 Cl- + 0.375389 L-Leucine + 0.0196757 dATP + 0.00309647 Putrescine + 0.0792636 L-Histidine + 0.184355 L-Proline + 0.200831 L-Asparagine + 0.00309647 Co2+ + 0.352233 L-Valine + 0.211073 L-Threonine + 0.00309647 Calomide + 0.00309647 10-Formyltetrahydrofolate + 0.00309647 K+ + 0.00309647 Riboflavin + 0.0123694 dGTP + 0.00309647 Mg + 0.00309647 Spermidine + 0.241799 L-Isoleucine + 0.00309647 5-Methyltetrahydrofolate + 0.0123694 dCTP + 0.0196757 TTP + 0.00309647 Siroheme + 0.0250106 Bactoprenyl diphosphate + 0.00309647 Fe2+ + 0.00309647 fe3 + 0.00309647 ACP + 0.00309647 2-Demethylmenaquinone 8 + 0.0250106 core oligosaccharide lipid A + 0.00309647 Menaquinone 8 + 0.010648 phosphatidylethanolamine dioctadecanoyl + 0.010648 Phosphatidylglycerol dioctadecanoyl + 0.00309647 Ubiquinone-8 + 0.0250106 Peptidoglycan polymer (n subunits) + 0.010648 Diisoheptadecanoylphosphatidylethanolamine + 0.010648 Dianteisoheptadecanoylphosphatidylethanolamine + 0.010648 Diisoheptadecanoylphosphatidylglycerol + 0.010648 Dianteisoheptadecanoylphosphatidylglycerol + 0.010648 Stearoylcardiolipin (B. subtilis) + 0.010648 Isoheptadecanoylcardiolipin (B. subtilis) + 0.010648 Anteisoheptadecanoylcardiolipin (B. subtilis) + Protein biosynthesis + DNA replication + RNA transcription => 40 ADP + 39.9969 Phosphate + 0.484608 PPi + 40 H+ + 0.00309647 Dimethylbenzimidazole + 0.00309647 Cobinamide + Biomass + 0.00309647 apo-ACP + 0.0250106 Peptidoglycan polymer (n-1 subunits)